Pathway: Fluorobenzoate degradation - Micromonospora tulbaghiae
KEGG pathway mtua00364
Organism: Micromonospora tulbaghiae (Prokaryotes > Bacteria > Actinomycetota > Micromonospora)
Derived from the reference map by orthology, which does not show that the pathway is active here.
Class: Metabolism > Xenobiotics biodegradation and metabolism

Reactions
  5-Fluoromuconolactone => 2-Maleylacetate. 5-Fluoromuconolactone + H2O <=> 2-Maleylacetate + Hydrofluoric acid (R08120, EC 3.1.1.45). Catalysed by carboxymethylenebutenolidase: CSH63_08495, CSH63_20000.
  4-Fluoromuconolactone => 2-Maleylacetate. 4-Fluoromuconolactone + H2O <=> 2-Maleylacetate + Hydrofluoric acid (R08121, EC 3.1.1.45). Catalysed by carboxymethylenebutenolidase: CSH63_08495, CSH63_20000.
